MapMan bin: Lipid metabolism > glycerolipid biosynthesis > phosphatidylglycerol > phosphatidylglycerophosphate phosphatase (PGPP)
Species: Miscanthus sinensis
Database: MapMan bin assignment (PLAZA 5.0)
Identifier: 5.2.7.3
Parent bin: Lipid metabolism > glycerolipid biosynthesis > phosphatidylglycerol

Genes assigned to this bin (1):
- Misin06G288700
